GMP biosynthesis via salvage pathway in Ewingella americana ATCC 33852

Class: Purine metabolism. Proteins placed by automatic annotation (unreviewed entries).

Sub-pathway: GMP from guanine
Step 1 of 1: hypoxanthine phosphoribosyltransferase (EC 2.4.2.8); xanthine phosphoribosyltransferase (EC 2.4.2.22). Genes: gpt (GEAM_0542, A0A085GMS0)
  GMP + diphosphate = guanine + 5-phospho-alpha-D-ribose 1-diphosphate [RHEA:25424]
  IMP + diphosphate = hypoxanthine + 5-phospho-alpha-D-ribose 1-diphosphate [RHEA:17973]
  XMP + diphosphate = xanthine + 5-phospho-alpha-D-ribose 1-diphosphate [RHEA:10800]

Not placed at a step:
Member: inosine kinase (EC 2.7.1.73). Genes: gsk (GEAM_2686, A0A085G739)
  guanosine + ATP = GMP + ADP + H(+) [RHEA:27710]
  inosine + ATP = IMP + ADP + H(+) [RHEA:21140]
